Pathway: Virion - Flavivirus and Alphavirus - Sylvia atricapilla (blackcap)
KEGG pathway sati03264
Organism: Sylvia atricapilla (blackcap) (Eukaryotes > Animals > Birds > Passeriformes)
Derived from the reference map by orthology, which does not show that the pathway is active here.
Only part of this genome's gene assignments is listed here.
Class: Genetic Information Processing > Information processing in viruses

Genes:
TYRO3 (136362569): TYRO3 protein tyrosine kinase 3 [K05116; EC 2.7.10.1]
136367527: hepatitis A virus cellular receptor 1 homolog isoform X1 [K20413]
